glutamate biosynthesis I

Organism: Oryza sativa japonica Nipponbare
Source: RiceCyc 3.0 (computationally predicted pathway/genome database)

Identifier: GLUTSYN-PWY
Pathway class: Glutamate Biosynthesis
Linked pathways: L-glutamine -> glutamine biosynthesis I; L-glutamate -> Amino acids Biosynthesis -> tetrahydrofolate biosynthesis I -> NAD biosynthesis I (from aspartate) -> glutamine biosynthesis I -> purine nucleotides de novo biosynthesis I -> de novo biosynthesis of pyrimidine ribonucleotides
Expected taxonomic range: Viridiplantae; Fungi; Bacteria; Archaea
Evidence: computational

Reaction steps:
1. L-glutamine + α-ketoglutarate + NADPH => 2 L-glutamate + NADP+ (EC 1.4.1.13; GLUTAMATESYN-RXN)
   enzyme: glutamate synthase, encoded by LOC_Os07g42440.1 (LOC_OS07G42440.1), LOC_Os07g05820.1 (LOC_OS07G05820.1), LOC_Os04g53214.1 (LOC_OS04G53214.1), LOC_Os04g53210.1 (LOC_OS04G53210.1), LOC_Os03g57220.1 (LOC_OS03G57220.1)

Genes (5): LOC_Os07g42440.1, LOC_Os07g05820.1, LOC_Os04g53214.1, LOC_Os04g53210.1, LOC_Os03g57220.1
